Pathway: Two-component system - Aeromonas sanarellii
KEGG pathway asaa02020
Organism: Aeromonas sanarellii (Prokaryotes > Bacteria > other Gammaproteobacteria > Aeromonas)
Genes are placed on KEGG's reference pathway by orthology. The organism may not use every step.
Class: Environmental Information Processing > Signal transduction

## Interactions and regulation (reference wiring, genes placed by orthology)
  Orthophosphate is linked to phoR (relation type not given).
  phoR activates phoB by phosphorylation.
  phoB induces expression of KXJ75_15365 [ALP].
  Nitrate/Nitrite is linked to narQ (relation type not given).
  narQ activates narL by phosphorylation.
  Magnesium cation is linked to KXJ75_15950 [phoQ] (relation type not given).
  KXJ75_15950 [phoQ] activates KXJ75_15945 [phoP] by phosphorylation.
  Polymyxin B is linked to KXJ75_15950 [phoQ] (relation type not given).
  Potassium cation is linked to envZ (relation type not given).
  envZ activates ompR by phosphorylation.
  rstB activates rstA by phosphorylation.
  KXJ75_00620 [cpxA] activates KXJ75_00625 [cpxR] by phosphorylation.
  blrB activates blrA by phosphorylation.
  D-Glucose is linked to KXJ75_16825 [rcsF] (relation type not given).
  csrA induces expression of barA.
  barA activates uvrY by phosphorylation.
  Copper is linked to silS/pcoS (relation type not given).
  silS/pcoS activates silR/pcoR by phosphorylation.
  silR/pcoR induces expression of silC, cusF/KXJ75_16405 [cusF], silB/KXJ75_16395 [cusB] and silA.
  L-Noradrenaline/L-Adrenaline activates KXJ75_05880 [qseC].
  KXJ75_05880 [qseC] activates KXJ75_05885 [qseB] by phosphorylation.
  KXJ75_05885 [qseB] induces expression of KXJ75_09060 [fliC], KXJ75_07000 [fliA] and pomA/KXJ75_07025 [motA]/KXJ75_13860 [motA].
  Potassium cation activates KXJ75_00070 [kdpD].
  KXJ75_00070 [kdpD] activates KXJ75_00065 [kdpE] by phosphorylation.
  KXJ75_00065 [kdpE] induces expression of kdpA, kdpB and KXJ75_00075 [kdpC].
  glnD activates glnB.
  glnB activates glnL.
  glnL activates glnG by phosphorylation.
  glnG induces expression of glnA/KXJ75_23410 [glnA].
  Nitrogen is linked to glnL (relation type not given).
  KXJ75_21960 [rpoN] induces expression of KXJ75_02610 [pilA].
  L-Noradrenaline/L-Adrenaline is linked to KXJ75_05880 [qseC] (relation type not given).
  KXJ75_05880 [qseC] indirectly activates KXJ75_22895 [glrK].
  KXJ75_22895 [glrK] activates the complex of KXJ75_22885 [glrR] + KXJ75_21960 [rpoN] by phosphorylation.
  The complex of KXJ75_07015 [cheA] + KXJ75_06735 [aer] group (KXJ75_06735 [aer], KXJ75_20225 [aer], KXJ75_02675 [mcp], KXJ75_03305 [mcp], KXJ75_03435 [mcp], KXJ75_04830 [mcp], KXJ75_05265 [mcp], KXJ75_05945 [mcp], KXJ75_09120 [mcp], KXJ75_09175 [mcp], KXJ75_09360 [mcp], KXJ75_11855 [mcp], KXJ75_13105 [mcp], KXJ75_16735 [mcp], KXJ75_17935 [mcp], KXJ75_18680 [mcp], KXJ75_19430 [mcp], KXJ75_20350 [mcp], KXJ75_22115 [mcp], KXJ75_22180 [mcp], KXJ75_23005 [mcp], KXJ75_23080 [mcp], KXJ75_23315 [mcp]) + KXJ75_07040 [cheW]/KXJ75_07045 [cheW] activates cheY, KXJ75_07020 [cheB] and KXJ75_04550 [cheV]/KXJ75_15660 [cheV]/KXJ75_19055 [cheV] by phosphorylation.
  KXJ75_07020 [cheB] inhibits KXJ75_06735 [aer] group by demethylation.
  KXJ75_15655 [cheR] activates KXJ75_06735 [aer] group by methylation.
  KXJ75_15530 [flrA] induces expression of KXJ75_15525 [flrB].
  KXJ75_15525 [flrB] activates KXJ75_15520 [flrC] by phosphorylation.
  KXJ75_21960 [rpoN] induces expression of KXJ75_15525 [flrB].
  Pyruvate activates KXJ75_09260 [btsS]/KXJ75_18875 [btsS].
  KXJ75_09260 [btsS]/KXJ75_18875 [btsS] activates btsR by phosphorylation.
  Pyruvate activates KXJ75_00260 [pyrS].
  KXJ75_00260 [pyrS] activates KXJ75_00265 [pyrR] by phosphorylation.
  KXJ75_00265 [pyrR] induces expression of KXJ75_00270 [oxlT].
  flgM inhibits KXJ75_07000 [fliA].

## Genes
  phoR (KXJ75_17455): phosphate regulon sensor histidine kinase PhoR [K07636; EC 2.7.13.3]
  phoB (KXJ75_17460): phosphate regulon transcriptional regulator PhoB [K07657]
  KXJ75_15365: alkaline phosphatase [K01077; EC 3.1.3.1]
  KXJ75_17450: phosphate ABC transporter substrate-binding protein PstS family protein [K02040]
  KXJ75_15950: GHKL domain-containing protein [K07637; EC 2.7.13.3]
  KXJ75_15945: response regulator [K07660]
  envZ (KXJ75_01325): two-component system sensor histidine kinase EnvZ [K07638; EC 2.7.13.3]
  ompR (KXJ75_01320): two-component system response regulator OmpR [K07659]
  KXJ75_00620: HAMP domain-containing protein [K07640; EC 2.7.13.3]
  KXJ75_00625: response regulator [K07662]
  rstB (KXJ75_23480): two-component system sensor histidine kinase RstB [K07639; EC 2.7.13.3]
  rstA (KXJ75_23475): two-component system response regulator RstA [K07661]
  blrB (KXJ75_24415): beta-lactam sensor histidine kinase BlrB [K07641; EC 2.7.13.3]
  blrA (KXJ75_24410): beta-lactam response regulator transcription factor BlrA [K07663]
  silS (KXJ75_06290): copper/silver sensor histidine kinase SilS [K07644; EC 2.7.13.3]
  pcoS (KXJ75_06375): copper resistance membrane spanning protein PcoS [K07644; EC 2.7.13.3]
  silR (KXJ75_06295): copper/silver response regulator transcription factor SilR [K07665]
  pcoR (KXJ75_06380): copper response regulator transcription factor PcoR [K07665]
  silC (KXJ75_06300): Cu(+)/Ag(+) efflux RND transporter outer membrane channel SilC [K07796]
  cusF (KXJ75_06305): cation efflux system protein CusF [K07810]
  KXJ75_16405: copper-binding protein [K07810]
  silB (KXJ75_06310): Cu(+)/Ag(+) efflux RND transporter periplasmic adaptor subunit SilB [K07798]
  KXJ75_16395: efflux RND transporter periplasmic adaptor subunit [K07798]
  silA (KXJ75_06315): Cu(+)/Ag(+) efflux RND transporter permease subunit SilA [K07787]
  KXJ75_05880: two-component sensor histidine kinase [K07645; EC 2.7.13.3]
  KXJ75_05885: response regulator [K07666]
  KXJ75_09060: flagellin [K02406]
  KXJ75_07000: RNA polymerase sigma factor FliA [K02405]
  pomA (KXJ75_05495): flagellar motor protein PomA [K02556]
  KXJ75_07025: flagellar motor protein [K02556]
  KXJ75_13860: flagellar motor protein [K02556]
  KXJ75_00070: sensor histidine kinase KdpD [K07646; EC 2.7.13.3]
  KXJ75_00065: response regulator [K07667]
  kdpA (KXJ75_00085): potassium-transporting ATPase subunit KdpA [K01546]
  kdpB (KXJ75_00080): potassium-transporting ATPase subunit KdpB [K01547; EC 7.2.2.6]
  KXJ75_00075: potassium-transporting ATPase subunit C [K01548]
  KXJ75_22830: NapC/NirT family cytochrome c [K03532]
  torD (KXJ75_05405): molecular chaperone TorD [K03533]
  arcA (KXJ75_16800): two-component system response regulator ArcA [K07773]
  dnaA (KXJ75_00005): chromosomal replication initiator protein DnaA [K02313]
  KXJ75_07905: anaerobic C4-dicarboxylate transporter [K07792]
  KXJ75_16715: NAD-dependent malic enzyme [K00027; EC 1.1.1.38]
  KXJ75_17310: NAD-dependent malic enzyme [K00027; EC 1.1.1.38]
  KXJ75_09260: sensor histidine kinase [K27882; EC 2.7.13.3]
  KXJ75_18875: sensor histidine kinase [K27882; EC 2.7.13.3]
  btsR (KXJ75_09255): two-component system response regulator BtsR [K27883]
  btsR (KXJ75_18880): two-component system response regulator BtsR [K27883]
  KXJ75_00260: sensor histidine kinase [K27884; EC 2.7.13.3]
  KXJ75_00265: LytTR family DNA-binding domain-containing protein [K27885]
  KXJ75_00270: MFS transporter [K08177]
  narQ (KXJ75_08370): nitrate/nitrite two-component system sensor histidine kinase NarQ [K07674; EC 2.7.13.3]
  narL (KXJ75_08365): two-component system response regulator NarL [K07685]
  frdA (KXJ75_05940): fumarate reductase (quinol) flavoprotein subunit [K00244; EC 1.3.5.1]
  KXJ75_05935: succinate dehydrogenase/fumarate reductase iron-sulfur subunit [K00245; EC 1.3.5.1]
  KXJ75_05930: fumarate reductase subunit C [K00246]
  frdD (KXJ75_05925): fumarate reductase subunit FrdD [K00247]
  KXJ75_16825: exopolysaccharide biosynthesis protein [K06080]
  barA (KXJ75_03600): two-component sensor histidine kinase BarA [K07678; EC 2.7.13.3]
  uvrY (KXJ75_15190): UvrY/SirA/GacA family response regulator transcription factor [K07689]
  csrA (KXJ75_21415): carbon storage regulator CsrA [K03563]
  KXJ75_06570: class C beta-lactamase CMY-1 [K01467; EC 3.5.2.6]
  glnD (KXJ75_17800): bifunctional uridylyltransferase/uridylyl-removing protein GlnD [K00990; EC 2.7.7.59]
  glnB (KXJ75_20615): nitrogen regulatory protein P-II [K04751]
  glnL (KXJ75_01150): nitrogen regulation protein NR(II) [K07708; EC 2.7.13.3]
  glnG (KXJ75_01145): nitrogen regulation protein NR(I) [K07712]
  glnA (KXJ75_01165): glutamate--ammonia ligase [K01915; EC 6.3.1.2]
  KXJ75_23410: glutamine synthetase family protein [K01915; EC 6.3.1.2]
  KXJ75_21960: RNA polymerase factor sigma-54 [K03092]
  KXJ75_02610: prepilin-type N-terminal cleavage/methylation domain-containing protein [K02650]
  KXJ75_22895: HAMP domain-containing protein [K07711; EC 2.7.13.3]
  KXJ75_22885: sigma 54-interacting transcriptional regulator [K07715]
  KXJ75_15655: protein-glutamate O-methyltransferase [K00575; EC 2.1.1.80]
  KXJ75_02675: methyl-accepting chemotaxis protein [K03406]
  KXJ75_03305: diguanylate cyclase [K03406]
  KXJ75_03435: methyl-accepting chemotaxis protein [K03406]
  KXJ75_04830: methyl-accepting chemotaxis protein [K03406]
  KXJ75_05265: methyl-accepting chemotaxis protein [K03406]
  KXJ75_05945: methyl-accepting chemotaxis protein [K03406]
  KXJ75_09120: methyl-accepting chemotaxis protein [K03406]
  KXJ75_09175: PAS domain-containing methyl-accepting chemotaxis protein [K03406]
  KXJ75_09360: HAMP domain-containing protein [K03406]
  KXJ75_11855: methyl-accepting chemotaxis protein [K03406]
  KXJ75_13105: cache domain-containing protein [K03406]
  KXJ75_16735: PAS domain S-box protein [K03406]
  KXJ75_17935: methyl-accepting chemotaxis protein [K03406]
  KXJ75_18680: methyl-accepting chemotaxis protein [K03406]
  KXJ75_19430: methyl-accepting chemotaxis protein [K03406]
  KXJ75_20350: methyl-accepting chemotaxis protein [K03406]
  KXJ75_22115: methyl-accepting chemotaxis protein [K03406]
  KXJ75_22180: methyl-accepting chemotaxis protein [K03406]
  KXJ75_23005: methyl-accepting chemotaxis protein [K03406]
  KXJ75_23080: methyl-accepting chemotaxis protein [K03406]
  KXJ75_23315: methyl-accepting chemotaxis protein [K03406]
  KXJ75_06735: methyl-accepting chemotaxis protein [K03776]
  KXJ75_20225: methyl-accepting chemotaxis protein [K03776]
  KXJ75_07040: chemotaxis protein CheW [K03408]
  KXJ75_07045: chemotaxis protein CheW [K03408]
  KXJ75_07015: chemotaxis protein CheA [K03407; EC 2.7.13.3]
  cheY (KXJ75_07005): chemotaxis response regulator CheY [K03413]
  KXJ75_07020: chemotaxis response regulator protein-glutamate methylesterase [K03412; EC 3.1.1.61, 3.5.1.44]
  KXJ75_04550: chemotaxis protein CheV [K03415]
  KXJ75_15660: chemotaxis protein CheV [K03415]
  KXJ75_19055: chemotaxis protein CheV [K03415]
  KXJ75_03940: TetR/AcrR family transcriptional regulator [K10913]
  KXJ75_15530: sigma-54 dependent transcriptional regulator [K10941]
  KXJ75_15525: PAS domain-containing protein [K10942; EC 2.7.13.3]
  KXJ75_15520: sigma-54 dependent transcriptional regulator [K10943]
  crp (KXJ75_19095): cAMP-activated global transcriptional regulator CRP [K10914]
  glsB (KXJ75_04600): glutaminase B [K01425; EC 3.5.1.2]
  petA (KXJ75_21860): ubiquinol-cytochrome c reductase iron-sulfur subunit [K00411; EC 7.1.1.8]
  KXJ75_21855: cytochrome bc complex cytochrome b subunit [K00412]
  KXJ75_21850: cytochrome c1 [K00413]
  KXJ75_18900: c-type cytochrome [K08738]
  ccoN (KXJ75_12290): cytochrome-c oxidase, cbb3-type subunit I [K00404; EC 7.1.1.9]
  ccoO (KXJ75_12295): cytochrome-c oxidase, cbb3-type subunit II [K00405]
  KXJ75_12300: CcoQ/FixQ family Cbb3-type cytochrome c oxidase assembly chaperone [K00407]
  ccoP (KXJ75_12305): cytochrome-c oxidase, cbb3-type subunit III [K00406]
  KXJ75_08735: cytochrome ubiquinol oxidase subunit I [K00425; EC 7.1.1.7]
  KXJ75_20160: cytochrome ubiquinol oxidase subunit I [K00425; EC 7.1.1.7]
  cydB (KXJ75_08740): cytochrome d ubiquinol oxidase subunit II [K00426; EC 7.1.1.7]
  cydB (KXJ75_20155): cytochrome d ubiquinol oxidase subunit II [K00426; EC 7.1.1.7]
  cydX (KXJ75_08745): cytochrome bd-I oxidase subunit CydX [K00424; EC 7.1.1.7]
  cydX (KXJ75_20150): cytochrome bd-I oxidase subunit CydX [K00424; EC 7.1.1.7]
  KXJ75_04350: TolC family protein [K12340]
  tolC (KXJ75_21805): outer membrane channel protein TolC [K12340]
  KXJ75_08350: response regulator [K20974; EC 2.7.13.3]
  flgM (KXJ75_15670): flagellar biosynthesis anti-sigma factor FlgM [K02398]
